Klebsiella_quasipneumoniae_IF1SW_P3 (RamanLab/Metabolic-Modelling-of-the-ISS-Microbiome): Streptomycin biosynthesis
Organism: Klebsiella quasipneumoniae
4 reactions.
The model file names no subsystems; reactions are grouped by the subsystem or pathway that their identifiers have in BiGG, VMH, KEGG or MetaCyc, so a group may be only a fragment of its pathway.

1. dTTP:alpha-D-glucose-1-phosphate thymidylyltransferase, EC 2.7.7.24
   TTP + Glucose-1-phosphate → dTDPglucose + PPi  (cytosol)
   Rhea 15228; KEGG R02328; MetaNetX MNXR99846, MNXR141930

2. dTDPglucose 4,6-hydro-lyase, EC 4.2.1.46
   dTDPglucose → dTDP-4-oxo-6-deoxy-D-glucose + H2O  (cytosol)
   Rhea 17224; KEGG R06513; MetaNetX MNXR104761

3. dTDP-4-dehydro-6-deoxy-D-glucose 3,5-epimerase, EC 5.1.3.13
   dTDP-4-oxo-6-deoxy-D-glucose → dTDP-4-oxo-L-rhamnose  (cytosol)
   Rhea 16972; KEGG R06514; MetaNetX MNXR104759

4. dTDP-6-deoxy-L-mannose:NADP+ 4-oxidoreductase, EC 1.1.1.133
   H+ + dTDP-4-oxo-L-rhamnose + NADPH → NADP + dTDP-rhamnose  (cytosol)
   Rhea 21799; KEGG R02777; MetaNetX MNXR139139, MNXR141963